hydrogen sulfide biosynthesis II (mammalian) in Minicystis rosea
Subsystem of Minicystis-rosea (paromita98/RECONSTRUCTION-OF-GENOME-SCALE-METABOLIC-MODEL), a genome-scale metabolic model of Minicystis rosea. It holds 8 reactions and 7 genes.

1. L-homocysteine hydrogen-sulfide-lyase (deaminating; 2-oxobutanoate-forming) (rxn00949_c0), EC 4.4.1.2
   H2O + Homocysteine -> H+ + NH3 + 2-Oxobutyrate + H2S  (cytosol)
   Genes: NZ_CP016211_1_13110955_13112082 or NZ_CP016211_1_5854424_5853300 or NZ_CP016211_1_9804718_9805869

2. L-serine hydro-lyase (adding hydrogen sulfide, L-cysteine-forming) (rxn05909_c0), EC 4.2.1.22, 4.2.1.21
   H+ + L-Serine + H2S <-> H2O + L-Cysteine  (cytosol)
   Genes: NZ_CP016211_1_11512699_11511356 or NZ_CP016211_1_14672590_14673942

3. L-Cysteine hydrogen-sulfide-lyase (deaminating; pyruvate-forming) (rxn00566_c0), EC 4.4.1.1, 4.2.1.15
   H2O + L-Cysteine -> Pyruvate + H+ + NH3 + H2S  (cytosol)
   Genes: NZ_CP016211_1_13110955_13112073 or NZ_CP016211_1_5854424_5853300 or NZ_CP016211_1_9804865_9805869

4. L-homocysteine hydrogen-sulfide-lyase (rxn14246_c0), EC 4.4.1.2
   Homocysteine <-> H+ + H2S + 2-Aminobut-2-enoate  (cytosol)
   Genes: NZ_CP016211_1_13110955_13112082 or NZ_CP016211_1_5854424_5853300 or NZ_CP016211_1_9804718_9805869

5. 2-Aminobut-2-enoate aminohydrolase (spontaneous) (rxn14167_c0), EC 4.4.1.1, 4.2.1.15
   H2O + 2-Aminobut-2-enoate -> NH3 + 2-Oxobutyrate  (cytosol)
   Genes: NZ_CP016211_1_13110955_13112073 or NZ_CP016211_1_5854424_5853300 or NZ_CP016211_1_9804865_9805869

6. L-Serine hydro-lyase (adding homocysteine) (rxn00953_c0), EC 4.2.1.22, 4.2.1.21
   L-Serine + Homocysteine <-> H2O + Cystathionine  (cytosol)
   Genes: NZ_CP016211_1_11512699_11511356 or NZ_CP016211_1_14672590_14673942

7. L-Serine hydro-lyase (adding homocysteine) (rxn03380_c0), EC 4.2.1.22, 4.2.1.21
   L-Serine + Selenohomocysteine <-> H2O + Selenocystathionine  (cytosol)
   Genes: NZ_CP016211_1_11512699_11511356 or NZ_CP016211_1_14672590_14673942

8. L-serine hydro-lyase (adding homocysteine; L-cystathionine-forming) (rxn15167_c0), EC 4.2.1.22, 4.2.1.21
   L-Serine + Homocysteine <-> H2O + (2R)-2-azaniumyl-4-{[(2R)-2-azaniumyl-2-carboxylatoethyl]sulfanyl}butanoate  (cytosol)
   Genes: NZ_CP016211_1_11512699_11511356 or NZ_CP016211_1_14672590_14673942